Bradyrhizobium ottawaense OM27

Carbohydrate-active enzymes of this genome, by CAZy family (locus or protein name [GenBank protein]).
Taxonomy ID: 931866
Lineage: cellular organisms; Bacteria; Pseudomonadati; Pseudomonadota; Alphaproteobacteria; Hyphomicrobiales; Nitrobacteraceae; Bradyrhizobium
Glycoside Hydrolases (GH) in 51 proteins; GlycosylTransferases (GT) in 71 proteins; Carbohydrate Esterases (CE) in 9 proteins; Carbohydrate-Binding Modules (CBM) in 5 proteins

GH1 (2): WKW52_04340 [WYL60792.1]; WKW52_11810 [WYL62205.1]
GH3 (2): WKW52_19345 (NagZ) [WYL63628.1]; WKW52_05095 [WYL60926.1]
GH5 (2): WKW52_40035 [WYL59903.1]; WKW52_37645 [WYL59455.1]
GH10 (1): WKW52_31605 [WYL58426.1]
GH12 (2): WKW52_35035 [WYL58985.1]; WKW52_32935 [WYL58656.1]
GH13 (5): WKW52_09265 (TreY) [WYL61725.1]; WKW52_39245 [WYL59752.1]; WKW52_09285 (TreS) [WYL61729.1]; WKW52_09290 [WYL61730.1]; WKW52_39250 [WYL59753.1]
GH15 (1): WKW52_09300 [WYL61732.1]
GH16 (3): WKW52_04335 [WYL60791.1]; WKW52_30845 [WYL58284.1]; WKW52_30900 [WYL58294.1]
GH17 (1): WKW52_19790 [WYL63708.1]
GH17+GT2 (1): WKW52_19780 [WYL63706.1]
GH19 (1): WKW52_07325 [WYL61346.1]
GH23 (8): WKW52_15395 [WYL62884.1]; WKW52_17525 [WYL63291.1]; WKW52_19270 [WYL63613.1]; WKW52_09825 [WYL61834.1]; WKW52_28700 [WYL57888.1]; WKW52_17820 [WYL63966.1]; WKW52_30430 [WYL64079.1]; WKW52_02975 [WYL60555.1]
GH28 (1): WKW52_32820 [WYL58640.1]
GH39 (1): WKW52_30465 [WYL58218.1]
GH77 (1): WKW52_09295 (MalQ) [WYL61731.1]
GH88 (1): WKW52_33855 [WYL58795.1]
GH102 (1): WKW52_00015 [WYL60004.1]
GH103 (7): WKW52_21125 [WYL56475.1]; WKW52_35670 [WYL64131.1]; WKW52_06515 [WYL61194.1]; WKW52_19480 [WYL63653.1]; WKW52_09675 [WYL61804.1]; WKW52_30130 [WYL58156.1]; WKW52_23850 [WYL56989.1]
GH172 (1): WKW52_23865 [WYL56992.1]
GH176 (1): WKW52_28465 [WYL57845.1]
GHnc (5): WKW52_31395 [WYL58385.1]; WKW52_01845 [WYL60343.1]; WKW52_08965 [WYL61668.1]; WKW52_30485 [WYL58222.1]; WKW52_31585 [WYL58423.1]
GT2 (22): WKW52_05495 [WYL61003.1]; WKW52_20740 [WYL63881.1]; WKW52_14770 [WYL62766.1]; WKW52_05275 [WYL60962.1]; WKW52_42005 (fragment) [WYL64298.1]; WKW52_30125 [WYL58155.1]; WKW52_24795 [WYL57167.1]; WKW52_12930 [WYL62418.1]; WKW52_42035 [WYL64303.1]; WKW52_09560 [WYL61781.1]; WKW52_12940 [WYL62420.1]; WKW52_38845 [WYL59676.1]; WKW52_42040 [WYL64462.1]; WKW52_32695 (NodC) [WYL58618.1]; WKW52_38850 [WYL59677.1]; WKW52_24860 [WYL57180.1]; WKW52_15955 [WYL62989.1]; WKW52_30895 [WYL58293.1]; WKW52_30880 [WYL58290.1]; WKW52_15015 [WYL62811.1]; WKW52_07410 [WYL61363.1]; WKW52_40910 [WYL64392.1]
GT4 (15): WKW52_13445 [WYL62518.1]; WKW52_30505 [WYL58226.1]; WKW52_30455 [WYL58216.1]; WKW52_13300 [WYL62491.1]; WKW52_28475 [WYL57847.1]; WKW52_30470 [WYL58219.1]; WKW52_41995 (fragment) [WYL64296.1]; WKW52_09915 [WYL61851.1]; WKW52_18230 [WYL63421.1]; WKW52_30855 [WYL58286.1]; WKW52_25610 [WYL57314.1]; WKW52_42025 [WYL64301.1]; WKW52_12860 [WYL62404.1]; WKW52_30460 [WYL58217.1]; WKW52_21165 [WYL56483.1]
GT4+GT2 (1): WKW52_42095 [WYL64313.1]
GT5 (2): WKW52_28345 (GlgA) [WYL57824.1]; WKW52_10735 (GlgA) [WYL62005.1]
GT9 (1): WKW52_13305 (WaaF) [WYL62492.1]
GT19 (1): WKW52_18910 (LpxB) [WYL63544.1]
GT20 (1): WKW52_01655 [WYL60311.1]
GT23 (1): WKW52_32665 [WYL58613.1]
GT26 (2): WKW52_05260 [WYL60959.1]; WKW52_24855 [WYL57179.1]
GT28 (1): WKW52_10080 (MurG) [WYL61881.1]
GT30 (1): WKW52_05550 [WYL61014.1]
GT32 (1): WKW52_00765 [WYL60144.1]
GT35 (1): WKW52_03790 [WYL60687.1]
GT39 (1): WKW52_30285 [WYL58184.1]
GT41 (4): WKW52_14855 [WYL62780.1]; WKW52_20675 [WYL63870.1]; WKW52_20690 [WYL63996.1]; WKW52_20685 [WYL63871.1]
GT51 (5): WKW52_20755 (PbpC) [WYL63997.1]; WKW52_39015 (MtgA) [WYL59707.1]; WKW52_21460 [WYL56541.1]; WKW52_26650 [WYL57511.1]; WKW52_39200 [WYL59743.1]
GT119 (1): WKW52_10075 (FtsW) [WYL61880.1]
GT121 (1): WKW52_13320 [WYL62495.1]
GTnc (7): WKW52_24810 [WYL57170.1]; WKW52_29765 [WYL58088.1]; WKW52_13330 [WYL62497.1]; WKW52_24850 (WecB) [WYL57178.1]; WKW52_12945 [WYL62421.1]; WKW52_26930 [WYL64053.1]; WKW52_30890 (fragment) [WYL58292.1]
CE4 (7): WKW52_17365 [WYL63259.1]; WKW52_11890 (PuuE) [WYL62221.1]; WKW52_17360 [WYL63258.1]; WKW52_22485 [WYL56737.1]; WKW52_00420 [WYL60078.1]; WKW52_32700 (NodB) [WYL58619.1]; WKW52_03045 (fragment) [WYL60567.1]
CE8 (1): WKW52_32815 [WYL58639.1]
CE11 (1): WKW52_10115 (LpxC) [WYL61888.1]
CBM48+GH13 (3): WKW52_09275 (GlgX) [WYL61727.1]; WKW52_09280 (GlgB) [WYL61728.1]; WKW52_09270 (TreZ) [WYL61726.1]
CBM50 (1): WKW52_01420 [WYL60268.1]
CBM50+CBM50 (1): WKW52_19400 [WYL63638.1]